D-glucarate degradation in Actinocatenispora thailandica

Class: Carbohydrate acid metabolism. Proteins placed by automatic annotation (unreviewed entries).

Sub-pathway: 2,5-dioxopentanoate from D-glucarate
Step 2 of 2: 5-dehydro-4-deoxyglucarate dehydratase (EC 4.2.1.41). Genes: Athai_27050 (A0A7R7DP59)
  5-dehydro-4-deoxy-D-glucarate + H(+) = 2,5-dioxopentanoate + CO2 + H2O [RHEA:24608]
